Gut microbiome atlas model msp_0749: Thiamine metabolism
Organism: unclassified Sutterella (metagenomic species pangenome msp_0749)
12 reactions.
The model file names no subsystems; reactions are grouped by the subsystem or pathway that their identifiers have in BiGG, VMH, KEGG or MetaCyc, so a group may be only a fragment of its pathway.

reaction | equation | compartment | EC | gene rule | PMID
1-Deoxy-D-xylulose-5-phosphate pyruvate-lyase (carboxylating) | Pyruvate + H+ + Glyceraldehyde3-phosphate -> CO2 + 1-deoxy-D-xylulose5-phosphate | cytosol | 2.2.1.7 | - | -
L-cysteine:[ThiI] sulfurtransferase | L-Cysteine + C15811 <-> L-Alanine + C15812 | cytosol | 2.8.1.7 | - | -
Thiamin diphosphate phosphohydrolase | H2O + TPP -> Phosphate + H+ + Thiamine phosphate | cytosol | 3.6.1.15 | - | -
ATP:thiamin-phosphate phosphotransferase | ATP + Thiamine phosphate <-> ADP + TPP | cytosol | 2.7.4.16 | - | -
ATP:thiamin pyrophosphotransferase | ATP + TPP <-> ADP + Thiamin triphosphate | cytosol | 2.7.4.15, 2.7.6.2 | - | -
thiamin phosphatase, extracellular | H2O + Thiamine phosphate -> Phosphate + H+ + Thiamin | cytosol | 3.1.3.-, 3.1.3.2 | - | -
ATP:thiamin pyrophosphotransferase | ATP + Thiamin -> AMP + TPP | cytosol | 2.7.6.2 | - | -
Thiamin hydrolase | H2O + Thiamin -> H+ + Toxopyrimidine + 4-Methyl-5--2-hydroxyethyl-thiazole | cytosol | 3.5.99.2 | - | -
ATP:4-amino-5-hydroxymethyl-2-methylpyrimidine 5-phosphotransferase | ATP + Toxopyrimidine -> ADP + 4-Amino-5-phosphomethyl-2-methylpyrimidine | cytosol | 2.7.1.49 | - | -
ATP:4-amino-2-methyl-5-phosphomethylpyrimidine phosphotransferase | ATP + 4-Amino-5-phosphomethyl-2-methylpyrimidine <-> ADP + 4-Amino-2-methyl-5-diphosphomethylpyrimidine | cytosol | 2.7.4.7 | - | -
2-Methyl-4-amino-5-hydroxymethylpyrimidine-diphosphate:4-methyl-5- | H+ + 4-Methyl-5--2-phosphoethyl-thiazole + 4-Amino-2-methyl-5-diphosphomethylpyrimidine <-> PPi + Thiamine phosphate | cytosol | 2.5.1.3 | - | -
ATP:4-methyl-5-(2-hydroxyethyl)-thiazole 2-phosphotransferase | ATP + 4-Methyl-5--2-hydroxyethyl-thiazole -> ADP + 4-Methyl-5--2-phosphoethyl-thiazole | cytosol | 2.7.1.50 | - | -